# Polyketide sugar unit biosynthesis - Nocardia vulneris
KEGG pathway nvu00523
Organism: Nocardia vulneris (Prokaryotes > Bacteria > Actinomycetota > Nocardia)
The steps and any description are KEGG's general ones. This genome's genes are matched to them by orthology.
Only part of this genome's gene assignments is listed here.
Class: Metabolism > Metabolism of terpenoids and polyketides

dTDP-L-Rha biosynthesis, Glc-1P => dTDP-L-Rha (module M00793, complete in this genome)
1) D-Glucose 1-phosphate => dTDP-glucose. Reaction R02328.
2) dTDP-glucose => dTDP-4-oxo-6-deoxy-D-glucose. dTDP-glucose <=> dTDP-4-oxo-6-deoxy-D-glucose + H2O (R06513, EC 4.2.1.46). Catalysed by dTDP-glucose 4,6-dehydratase: rfbB (V7968_08265).
3) dTDP-4-oxo-6-deoxy-D-glucose <=> dTDP-4-dehydro-beta-L-rhamnose (R06514, EC 5.1.3.13). Catalysed by dTDP-4-dehydrorhamnose 3,5-epimerase: rfbC (V7968_08240), rfbC (V7968_22725).
4) dTDP-4-dehydro-beta-L-rhamnose => dTDP-L-rhamnose. dTDP-L-rhamnose + NADP+ <=> dTDP-4-dehydro-beta-L-rhamnose + NADPH + H+ (R02777, EC 1.1.1.133). Catalysed by dTDP-4-dehydrorhamnose reductase: rfbD (V7968_00060).

Further reactions
dTDP-3-methyl-4-oxo-2,6-dideoxy-D-glucose <=> dTDP-3-methyl-4-oxo-2,6-dideoxy-L-allose (R08934, EC 5.1.3.-). Catalysed by 5-epimerase: rfbC (V7968_14820).
dTDP-4-oxo-2,6-dideoxy-D-allose <=> dTDP-4-oxo-2,6-dideoxy-L-mannose (R06433, EC 5.1.3.-). Catalysed by 5-epimerase: rfbC.
dTDP-4-oxo-2,6-dideoxy-D-glucose => dTDP-4-oxo-2,3,6-trideoxy-D-glucose. dTDP-4-oxo-2,6-dideoxy-D-glucose + Reduced ferredoxin + H+ <=> dTDP-4-oxo-2,3,6-trideoxy-D-glucose + H2O + Oxidized ferredoxin (R08930, EC 4.2.1.164). Catalysed by dTDP-4-dehydro-2,6-dideoxy-D-glucose 3-dehydratase: rfbH (V7968_22985).
dTDP-3,4-dioxo-2,6-dideoxy-D-glucose => dTDP-3-amino-2,3,6-trideoxy-4-keto-D-glucose. dTDP-3,4-dioxo-2,6-dideoxy-D-glucose + L-Glutamate <=> dTDP-3-amino-2,3,6-trideoxy-4-keto-D-glucose + 2-Oxoglutarate (R06631, EC 2.6.1.-). Catalysed by dTDP-3-amino-2,3,6-trideoxy-4-keto-D-glucose/dTDP-3-amino-3,4,6-trideoxy-alpha-D-glucose/dTDP-2,6-dideoxy-D-kanosamine transaminase: V7968_14880.
dTDP-3-N,N-dimethylamino-2,3,6-trideoxy-4-keto-D-glucose <=> dTDP-3-N,N-dimethylamino-4-oxo-2,3,6-trideoxy-L-allose (R11046, EC 5.1.3.-). Catalysed by 5-epimerase: rfbC.
dTDP-3-oxo-4,6-dideoxy-D-glucose => dTDP-3-amino-3,4,6-trideoxy-D-glucose. dTDP-3-oxo-4,6-dideoxy-D-glucose + L-Glutamate <=> dTDP-3-amino-3,4,6-trideoxy-D-glucose + 2-Oxoglutarate (R06426, EC 2.6.1.106). Catalysed by dTDP-3-amino-2,3,6-trideoxy-4-keto-D-glucose/dTDP-3-amino-3,4,6-trideoxy-alpha-D-glucose/dTDP-2,6-dideoxy-D-kanosamine transaminase: V7968_14880.
dTDP-3-oxo-2,6-dideoxy-D-glucose <=> dTDP-2,6-dideoxy-D-kanosamine (R08928). Catalysed by dTDP-3-amino-2,3,6-trideoxy-4-keto-D-glucose/dTDP-3-amino-3,4,6-trideoxy-alpha-D-glucose/dTDP-2,6-dideoxy-D-kanosamine transaminase: V7968_14880.
dTDP-6-deoxy-beta-L-talose <=> dTDP-L-rhamnose (R10279, EC 5.1.3.25). Catalysed by dTDP-L-rhamnose 4-epimerase: V7968_39300.

Modules complete in this genome
dTDP-L-Rha biosynthesis, Glc-1P => dTDP-L-Rha (M00793)
